Organism: Tsuneonella suprasediminis. Proteins placed by automatic annotation (unreviewed entries).

Sub-pathway: phenylpyruvate from prephenate
Step 1 of 1: prephenate dehydratase (EC 4.2.1.51). Genes: D6858_09690 (A0A419R2R0)
  prephenate + H(+) = 3-phenylpyruvate + CO2 + H2O [RHEA:21648]

Pathway: L-phenylalanine biosynthesis (amino-acid biosynthesis) in Tsuneonella suprasediminis.
